L-leucine biosynthesis in Cnuella takakiae

Class: Amino-acid biosynthesis. Proteins placed by automatic annotation (unreviewed entries).

Sub-pathway: L-leucine from 3-methyl-2-oxobutanoate
Step 2 of 4: 3-isopropylmalate dehydratase (EC 4.2.1.33). Genes: leuD (SAMN05444008_1065, A0A1M4ZV36), leuC (SAMN05444008_1064, A0A1M4ZVW3)
  (2R,3S)-3-isopropylmalate = (2S)-2-isopropylmalate [RHEA:32287]
Step 3 of 4: 3-isopropylmalate dehydrogenase (EC 1.1.1.85). Genes: leuB (SAMN05444008_1066, A0A1M4ZVV9)
  (2R,3S)-3-isopropylmalate + NAD(+) = 4-methyl-2-oxopentanoate + CO2 + NADH [RHEA:32271]
Step 4 of 4: branched-chain-amino-acid transaminase (EC 2.6.1.42). Genes: SAMN05444008_106247 (A0A1M5AFT5)
  L-isoleucine + 2-oxoglutarate = (S)-3-methyl-2-oxopentanoate + L-glutamate [RHEA:24801]
  L-valine + 2-oxoglutarate = 3-methyl-2-oxobutanoate + L-glutamate [RHEA:24813]
  L-leucine + 2-oxoglutarate = 4-methyl-2-oxopentanoate + L-glutamate [RHEA:18321]
